# Streptomycin biosynthesis - Thermocaproicibacter melissae
KEGG pathway tmel00521
Organism: Thermocaproicibacter melissae (Prokaryotes > Bacteria > Clostridia > Thermocaproicibacter)
Genes are placed on KEGG's reference pathway by orthology. The organism may not use every step.
Class: Metabolism > Biosynthesis of other secondary metabolites

Streptomycin is an aminocyclitol-aminoglycoside antibiotic produced by Streptomyces griseus. Streptomycin consists of aminocyclitol (streptidine), 6-deoxyhexose (streptose), and N-methyl-L-glucosamine moieties, which are formed by independent biosynthetic pathways. All of the moieties are derived from D-glucose. The streptidine moiety is synthesized via myo-inositol, which is then oxidized at C-1 and transaminated to give scyllo-inosamine. After phosphorylation, the compound is transamidinated by arginine. The same procedure is repeated at the C-3 position. The streptose moiety is made from D-glucose via a dTDP-glucose pathway. The exact biosynthetic route for the N-methyl-L-glucosamine moiety is unknown, though the biosynthetic gene cluster have been proposed.

## Reactions
* D-Glucose 1-phosphate <=> D-Glucose 6-phosphate (R08639, EC 5.4.2.2). Catalysed by phosphoglucomutase: NOG13_01485.
* D-Glucose => D-Glucose 6-phosphate. ATP + D-Glucose <=> ADP + D-Glucose 6-phosphate (R00299, EC 2.7.1.2). Catalysed by glucokinase: NOG13_05065.

## Compounds on the reference map, across all species
D-Glucose; D-Glucose 6-phosphate; D-Glucose 1-phosphate; myo-Inositol; Streptomycin; dTDP-4-dehydro-beta-L-rhamnose; 2,4,6/3,5-Pentahydroxycyclohexanone; dTDP-glucose; Streptidine 6-phosphate; Streptomycin 6-phosphate; 1-Amino-1-deoxy-scyllo-inositol; Dihydrostreptomycin 6-phosphate; 1-Amino-1-deoxy-scyllo-inositol 4-phosphate; 1-Guanidino-1-deoxy-scyllo-inositol 4-phosphate; 1D-1-Guanidino-3-amino-1,3-dideoxy-scyllo-inositol; dTDP-L-rhamnose; dTDP-L-dihydrostreptose; 1D-myo-Inositol 3-phosphate; 1-Guanidino-1-deoxy-scyllo-inositol; 1D-1-Guanidino-1-deoxy-3-dehydro-scyllo-inositol; O-(1->4)-alpha-L-Dihydrostreptosyl-streptidine 6-phosphate; NDP-N-methyl-L-glucosamine; N1-Amidinostreptamine 6-phosphate; dTDP-4-oxo-6-deoxy-D-glucose

## Drugs
* Streptomycin (INN)
